Organism: Babjeviella inositovora NRRL Y-12698. Proteins placed by automatic annotation (unreviewed entries).

Member: galactokinase (EC 2.7.1.6). Genes: BABINDRAFT_170134 (A0A1E3R158)
  alpha-D-galactose + ATP = alpha-D-galactose 1-phosphate + ADP + H(+) [RHEA:13553]
Member: UDP-glucose--hexose-1-phosphate uridylyltransferase (EC 2.7.7.12). Genes: BABINDRAFT_164799 (A0A1E3QZP4)
  alpha-D-galactose 1-phosphate + UDP-alpha-D-glucose = alpha-D-glucose 1-phosphate + UDP-alpha-D-galactose [RHEA:13989]

Pathway: galactose metabolism (carbohydrate metabolism) in Babjeviella inositovora NRRL Y-12698.
